Organism: Thiomicrorhabdus sediminis. Proteins placed by automatic annotation (unreviewed entries).

Sub-pathway: L-ectoine from L-aspartate 4-semialdehyde
Step 1 of 3: diaminobutyrate--2-oxoglutarate transaminase (EC 2.6.1.76). Genes: ectB (FE785_01765, A0A4P9K3L4), ectB (FE785_04505, A0A4P9K6T0)
  L-2,4-diaminobutanoate + 2-oxoglutarate = L-aspartate 4-semialdehyde + L-glutamate [RHEA:11160]
Step 2 of 3: diaminobutyrate acetyltransferase (EC 2.3.1.178). Genes: ectA (FE785_01770, A0A4P9K3K2)
  L-2,4-diaminobutanoate + acetyl-CoA = (2S)-4-acetamido-2-aminobutanoate + CoA + H(+) [RHEA:16901]
Step 3 of 3: ectoine synthase (EC 4.2.1.108). Genes: ectC (FE785_01760, A0A4P9K5D5)
  (2S)-4-acetamido-2-aminobutanoate = L-ectoine + H2O [RHEA:17281]

Pathway: ectoine biosynthesis (amine and polyamine biosynthesis) in Thiomicrorhabdus sediminis.
